Glyoxylate and dicarboxylate metabolism in Actinomadura madurae DSM 43067
Subsystem of EMBL GEMs Actinomadura madurae DSM 43067, a genome-scale metabolic model of Actinomadura madurae DSM 43067. It holds 3 reactions and 9 genes.
The model file names no subsystems; reactions are grouped by the subsystem or pathway that their identifiers have in BiGG, VMH, KEGG or MetaCyc, so a group may be only a fragment of its pathway.

1. Glycolate oxidase (GLYCTO1), EC 1.1.3.15
   Glycolate + O2 -> Glyoxylate + Hydrogen peroxide  (cytosol)
   Genes: K8Z49_RS46995 [WP_075019972_1] or WP_075023354.1 or WP_075025006.1 or (K8Z49_RS44095 [WP_021592989_1] and K8Z49_RS44100 [WP_024934616_1] and WP_075019717.1)

2. Glyoxylate oxidase (GLXO1)
   Glyoxylate + H2O + NAD+ -> 2 H+ + NADH + Oxalate  (cytosol)
   Genes: WP_075022557.1 or WP_075024720.1

3. Glycine oxidase (GLYO1), EC 1.4.3.19, 1.4.3.3
   Glycine + H2O + O2 -> Glyoxylate + Hydrogen peroxide + Ammonium  (cytosol)
   Genes: WP_083598337.1